# beta-Lactam resistance - Janthinobacterium rivuli
KEGG pathway jri01501
Organism: Janthinobacterium rivuli (Prokaryotes > Bacteria > Betaproteobacteria > Janthinobacterium)
Genes are placed on KEGG's reference pathway by orthology. The organism may not use every step.
Class: Human Diseases > Drug resistance: antimicrobial

[Interactions and regulation (reference wiring, genes placed by orthology)]
* nagZ indirectly inhibits P9875_04735 [blaI]/P9875_13025 [blaI].
* P9875_04735 [blaI]/P9875_13025 [blaI] represses expression of bla.
* P9875_14170 [adeS] indirectly activates P9875_14180 [adeA] and P9875_14185 [adeB].
* blaOXA inhibits beta-Lactam antibiotics.
* beta-Lactam antibiotics inhibits P9875_03425 [mrcA] group (P9875_03425 [mrcA], P9875_17535 [mrcA], P9875_18420 [mrcA], P9875_27515 [mrcA]), mrdA, P9875_05700 [ftsI] and the complex of P9875_09250 [acrB] group (P9875_09250 [acrB], P9875_22365 [acrB], P9875_24930 [acrB], P9875_25615 [acrB], P9875_14185 [adeB]) + P9875_09245 [acrA] group (P9875_09245 [acrA], P9875_22370 [acrA], P9875_24925 [acrA], P9875_25610 [acrA], P9875_14180 [adeA]) + adeC group (adeC, P9875_12085 [tolC], P9875_15460 [tolC], P9875_27615 [tolC], P9875_08295 [oprM], P9875_14190 [oprM], P9875_21105 [oprM], P9875_24945 [oprM], P9875_26550 [oprM]).
* beta-Lactam antibiotics indirectly activates P9875_00945 [ampG]/P9875_04665 [ampG]/P9875_07405 [ampG].
* beta-Lactam antibiotics activates P9875_04730 [blaR1]/P9875_13030 [blaR1]/P9875_27080 [blaR1].
* P9875_04730 [blaR1]/P9875_13030 [blaR1]/P9875_27080 [blaR1] inhibits P9875_04735 [blaI]/P9875_13025 [blaI].
* P9875_00945 [ampG]/P9875_04665 [ampG]/P9875_07405 [ampG] indirectly activates nagZ.
* bla inhibits beta-Lactam antibiotics.
* P9875_14175 [adeR] indirectly activates P9875_14180 [adeA] and P9875_14185 [adeB].

[Genes]
* P9875_00945: MFS transporter [K08218]
* P9875_04665: AmpG family muropeptide MFS transporter [K08218]
* P9875_07405: MFS transporter [K08218]
* nagZ (P9875_28105): beta-N-acetylhexosaminidase [K01207; EC 3.2.1.52]
* P9875_04730: M56 family metallopeptidase [K02172]
* P9875_13030: M56 family metallopeptidase [K02172]
* P9875_27080: M56 family metallopeptidase [K02172]
* P9875_04735: BlaI/MecI/CopY family transcriptional regulator [K02171]
* P9875_13025: BlaI/MecI/CopY family transcriptional regulator [K02171]
* bla (P9875_06985): class A beta-lactamase [K17836; EC 3.5.2.6]
* P9875_09245: efflux RND transporter periplasmic adaptor subunit [K03585]
* P9875_22370: efflux RND transporter periplasmic adaptor subunit [K03585]
* P9875_24925: efflux RND transporter periplasmic adaptor subunit [K03585]
* P9875_25610: efflux RND transporter periplasmic adaptor subunit [K03585]
* P9875_09250: efflux RND transporter permease subunit [K18138]
* P9875_22365: efflux RND transporter permease subunit [K18138]
* P9875_24930: efflux RND transporter permease subunit [K18138]
* P9875_25615: efflux RND transporter permease subunit [K18138]
* P9875_08295: efflux transporter outer membrane subunit [K18139]
* P9875_14190: efflux transporter outer membrane subunit [K18139]
* P9875_21105: efflux transporter outer membrane subunit [K18139]
* adeC (P9875_22360): AdeC/AdeK/OprM family multidrug efflux complex outer membrane factor [K18139]
* P9875_24945: efflux transporter outer membrane subunit [K18139]
* P9875_26550: efflux transporter outer membrane subunit [K18139]
* P9875_14170: ATP-binding protein [K18143; EC 2.7.13.3]
* P9875_14175: response regulator [K18144]
* P9875_14180: efflux RND transporter periplasmic adaptor subunit [K18145]
* P9875_14185: efflux RND transporter permease subunit [K18146]
* P9875_12085: TolC family protein [K12340]
* P9875_15460: TolC family protein [K12340]
* P9875_27615: TolC family outer membrane protein [K12340]
* P9875_03425: penicillin-binding protein 1A [K05366; EC 2.4.99.28, 3.4.16.4]
* P9875_17535: PBP1A family penicillin-binding protein [K05366; EC 2.4.99.28, 3.4.16.4]
* P9875_18420: PBP1A family penicillin-binding protein [K05366; EC 2.4.99.28, 3.4.16.4]
* P9875_27515: PBP1A family penicillin-binding protein [K05366; EC 2.4.99.28, 3.4.16.4]
* mrdA (P9875_04775): penicillin-binding protein 2 [K05515; EC 3.4.16.4]
* P9875_05700: penicillin-binding protein 2 [K03587; EC 3.4.16.4]
* bla (P9875_03865): subclass B3 metallo-beta-lactamase [K17837; EC 3.5.2.6]
* bla (P9875_12360): subclass B3 metallo-beta-lactamase [K17837; EC 3.5.2.6]
* bla (P9875_13035): subclass B3 metallo-beta-lactamase [K17837; EC 3.5.2.6]
* blaOXA (P9875_17545): class D beta-lactamase [K17838; EC 3.5.2.6]

[Modules complete in this genome]
* beta-Lactam resistance, Bla system (M00627)
* Multidrug resistance, efflux pump AdeABC (M00649)
